Organism: Aliirhizobium wenxiniae. Proteins placed by automatic annotation (unreviewed entries).

Sub-pathway: XMP from IMP
Step 1 of 1: IMP dehydrogenase (EC 1.1.1.205). Genes: guaB (HNQ72_002480, A0A7W9Y626)
  IMP + NAD(+) + H2O = XMP + NADH + H(+) [RHEA:11708]

Pathway: XMP biosynthesis via de novo pathway (purine metabolism) in Aliirhizobium wenxiniae.
